Protein ubiquitination in Rhodotorula toruloides NP11

Class: Protein modification. Proteins placed by automatic annotation (unreviewed entries).

Other members. Genes: RHTO_05429 (M7WF55), RHTO_04401 (M7WNI4), RHTO_08115 (M7WQH5), RHTO_02514 (M7WRQ1), RHTO_05087 (M7WWD3), RHTO_07602 (M7WZM3), RHTO_03290 (M7X5E2), RHTO_00314 (M7X6B7), RHTO_04179 (M7X7K9), RHTO_01939 (M7XBC5), RHTO_07178 (M7XHR5), RHTO_07013 (M7XJ77), RHTO_02725 (M7XM51), RHTO_06927 (M7XUF2), RHTO_02946 (M7XY51)
